One subsystem of AGORA2 Bifidobacterium choerinum DSM 20434, a genome-scale metabolic model of Bifidobacterium choerinum DSM 20434, version 2.01: 5 reactions and 9 genes.

reaction | equation | compartment | EC | gene rule | PMID
Acetoacetyl Coenzyme A:Acetate Coa-Transferase | Acetoacetate + ATP + CoA → Acetoacetyl-CoA + AMP + Diphosphate | cytosol | 6.2.1.16 | unknown gene and (K312_RS0105770 or K312_RS0106905 or K312_RS0106425 or K312_RS0101800 or K312_RS0103825) | -
2-Methylisocitrate Dehydratase | (Z)-but-2-ene-1,2,3-tricarboxylate + H2O ⇌ (2S,3R)-3-hydroxybutane-1,2,3-tricarboxylate | cytosol | 4.2.1.99 | K312_RS0102340 | -
2-Oxobutanoate formate lyase | 2-Oxobutanoate + CoA → Formate + Propanoyl-CoA | cytosol | 2.3.1.54 | K312_RS0102050 | -
Phosphate acetyltransferase | phosphate + Propanoyl-CoA → CoA + Propanoyl phosphate | cytosol | 2.3.1.8 | K312_RS0101670 | -
Propionate kinase | ADP + Propanoyl phosphate ⇌ ATP + Propionate | cytosol | 2.7.2.1 | K312_RS0101665 | -

Subsystem: Propanoate metabolism